PYM1: predicted functional interactions
Reactome functional interaction network. Organism: Homo sapiens.

PYM1 has a predicted functional interaction (classifier score) with RPS14 (0.91), RPS3 (0.91), RPS4X (0.91), RPS9 (0.91).